Glycine biosynthesis in Mycolicibacterium chitae

Class: Amino-acid biosynthesis. Proteins placed by automatic annotation (unreviewed entries).

Sub-pathway: glycine from L-serine
Step 1 of 1: glycine hydroxymethyltransferase (EC 2.1.2.1). Genes: glyA (NCTC10485_01020, A0A3S4SY40)
  (6R)-5,10-methylene-5,6,7,8-tetrahydrofolate + glycine + H2O = (6S)-5,6,7,8-tetrahydrofolate + L-serine [RHEA:15481]
